AMP biosynthesis via de novo pathway in Dictyoglomus thermophilum H-6-12

Class: Purine metabolism. Proteins placed by automatic annotation (unreviewed entries).

Sub-pathway: AMP from IMP
Step 1 of 2: adenylosuccinate synthase (EC 6.3.4.4). Genes: purA (DICTH_0822, B5YDS8)
  IMP + L-aspartate + GTP = N(6)-(1,2-dicarboxyethyl)-AMP + GDP + phosphate + 2 H(+) [RHEA:15753]
Step 2 of 2: adenylosuccinate lyase (EC 4.3.2.2). Genes: purB (DICTH_1317, B5YF29)
  N(6)-(1,2-dicarboxyethyl)-AMP = fumarate + AMP [RHEA:16853]
  (2S)-2-[5-amino-1-(5-phospho-beta-D-ribosyl)imidazole-4-carboxamido]succinate = 5-amino-1-(5-phospho-beta-D-ribosyl)imidazole-4-carboxamide + fumarate [RHEA:23920]
